Proteasomal Pup-dependent pathway in Arthrobacter alpinus

Class: Protein degradation. Proteins placed by automatic annotation (unreviewed entries).

Other members. Genes: pafA (AOC05_06985, A0A0M3UFY4), prcA (AOC05_06980, A0A0M4QM76), prcB (AOC05_06975, A0A0M4RNE0), pup (AOC05_06970, A0A0M5M3N7)
